Target: Calm2-ps2
Organism: Rattus norvegicus (translated from human by orthology)
Evidence: text mining, prediction, high-throughput screens or automatic expansion of pathway diagrams; not curated as such by hand
Identifier: D4ABV5

Text-mined or predicted regulation:
Src (Proto-oncogene tyrosine-protein kinase Src) acts on Calm2-ps2 [REACH, Sparser; PMID 15866726, 18255058, 28462395]
A0A8I6B409 acts on Calm2-ps2 [REACH; PMID 21236315]
Calm1 (Calmodulin-1) acts on Calm2-ps2 [REACH; PMID 21236315]
Calm2 acts on Calm2-ps2 [REACH; PMID 21236315]
Sp1 (Transcription factor Sp1) induces transcription of Calm2-ps2 [ExTRI; PMID 10945244, 23018034, 9348238]
Esr1 induces transcription of Calm2-ps2 [ExTRI, PAZAR, DoRothEA confidence D; PMID 16635015, 9837972]
A6KMK2 induces transcription of Calm2-ps2 [ExTRI; PMID 10935538]
Crem induces transcription of Calm2-ps2 [ExTRI; PMID 11050006]
Fos (Protein c-Fos) induces transcription of Calm2-ps2 [ENCODE-distal, ExTRI, JASPAR, PAZAR, DoRothEA confidence C; PMID 10693946]
Mef2a induces transcription of Calm2-ps2 [ExTRI; PMID 10825153]
Myog induces transcription of Calm2-ps2 [ExTRI; PMID 11350961]
Nr3c2 induces transcription of Calm2-ps2 [ExTRI; PMID 10945244]
Pax3 induces transcription of Calm2-ps2 [ExTRI; PMID 10945244]
Rela induces transcription of Calm2-ps2 [ExTRI; PMID 12556500]
Sp3 represses transcription of Calm2-ps2 [GEREDB; PMID 10945244]
Spi1 induces transcription of Calm2-ps2 [ExTRI; PMID 10945244]
Tp53 (Cellular tumor antigen p53) induces transcription of Calm2-ps2 [ExTRI, PAZAR, DoRothEA confidence D; PMID 15225611]
Transcription factors without a cited paper, each regulates transcription of Calm2-ps2: A0A0A0MY02, A6JX14, A6KCI3, A6KIC0, Fosl2, Foxm1, Six5, Smad3, Srebf1, Tgif2 [ReMap, DoRothEA confidence D]; A0A8I5ZMQ8 [ENCODE-proximal, PAZAR, DoRothEA confidence D]; A6JL80, A6KC47, Egr1, Ets1, Foxa1, Foxp1, Gata2, Gata3, Hnf4a, Mitf, Prdm14, Tal1, Zfp263 [PAZAR, DoRothEA confidence D]; Ep300 [ENCODE-distal, ENCODE-proximal]; Gata1, Maff, Pax5, Taf1, Tbp [ENCODE-proximal]; Jun [ENCODE-distal]; Tfap2c [JASPAR, PAZAR, DoRothEA confidence C]; Tfdp1 [ARACNe-GTEx, ReMap, DoRothEA confidence C]